Basal transcription factors - Leguminivora glycinivorella (soybean pod borer)
KEGG pathway lgly03022
Organism: Leguminivora glycinivorella (soybean pod borer) (Eukaryotes > Animals > Insects > Lepidoptera)
Projected from a reference pathway through KEGG orthologs, so not all of it need apply to this organism.
Class: Genetic Information Processing > Transcription

Genes:
- TfIIA-L (125232260): transcription initiation factor IIA subunit 1 [K03122]
- 125232859: transcription initiation factor IIA subunit 2 isoform X1 [K03123]
- 125232985: transcription initiation factor IIA subunit 2-like [K03123]
- 125227366: transcription initiation factor IIB-like [K03124]
- 125227479: transcription initiation factor IIB isoform X1 [K03124]
- Tbp (125227210): TATA-box-binding protein [K03120]
- 125227380: TATA box-binding protein-like 1 [K03120]
- 125228498: TATA-box-binding protein-like [K03120]
- Taf1 (125233095): LOW QUALITY PROTEIN: transcription initiation factor TFIID subunit 1 [K03125; EC 2.3.1.48, 2.7.11.1]
- Taf2 (125228165): LOW QUALITY PROTEIN: transcription initiation factor TFIID subunit 2 [K03128]
- 125227383: transcription initiation factor TFIID subunit 7-like [K03132]
- 125241026: transcription initiation factor TFIID subunit 7-like [K03132]
- Taf8 (125235418): transcription initiation factor TFIID subunit 8 [K14649]
- Taf3 (125228713): transcription initiation factor TFIID subunit 3-like [K14650]
- 125239917: transcription initiation factor TFIID subunit 10-like [K03134]
- Taf5 (125227317): transcription initiation factor TFIID subunit 5 isoform X1 [K03130]
- wda (125240037): TAF5-like RNA polymerase II p300/CBP-associated factor-associated factor 65 kDa subunit 5L [K03130]
- Taf4 (125241521): transcription initiation factor TFIID subunit 4 isoform X1 [K03129]
- Taf12 (125229655): transcription initiation factor TFIID subunit 12 [K03126]
- Taf6 (125240736): transcription initiation factor TFIID subunit 6 isoform X1 [K03131]
- Taf9 (125231440): transcription initiation factor TFIID subunit 9 [K03133]
- Taf11 (125230989): transcription initiation factor TFIID subunit 11 [K03135]
- Taf13 (125224718): transcription initiation factor TFIID subunit 13 [K03127]
- TfIIEalpha (125226014): general transcription factor IIE subunit 1 [K03136]
- TfIIEbeta (125227073): transcription initiation factor IIE subunit beta [K03137]
- TfIIFalpha (125241030): general transcription factor IIF subunit 1 isoform X1 [K03138]
- TfIIFbeta (125227195): general transcription factor IIF subunit 2 [K03139; EC 5.6.2.-]
- Tfb1 (125230457): general transcription factor IIH subunit 1 [K03141]
- Ssl1 (125230449): general transcription factor IIH subunit 2 [K03142]
- Tfb4 (125238305): general transcription factor IIH subunit 3 [K03143]
- mrn (125234727): general transcription factor IIH subunit 4 [K03144]
- hay (125231540): LOW QUALITY PROTEIN: general transcription and DNA repair factor IIH helicase subunit XPB [K10843; EC 5.6.2.4]
- Xpd (125234125): general transcription and DNA repair factor IIH helicase subunit XPD [K10844; EC 5.6.2.3]
- Tfb5 (125231158): general transcription factor IIH subunit 5 [K10845]
- Cdk7 (125234271): cyclin-dependent kinase 7 [K02202; EC 2.7.11.22, 2.7.11.23]
- Mat1 (125239881): CDK-activating kinase assembly factor MAT1 [K10842]
- CycH (125228208): cyclin-H [K06634]
